MapMan bin: Protein homeostasis > proteolysis > aspartic-type peptidase activities > A1-class protease (Pepsin)
Species: Avicennia marina
Database: MapMan bin assignment (PLAZA 5.0)
Identifier: 19.4.3.1
Parent bin: Protein homeostasis > proteolysis > aspartic-type peptidase activities

Genes assigned to this bin (65):
MSTRG.11322 MSTRG.11794 MSTRG.12096 MSTRG.12349 MSTRG.13041 MSTRG.13133 MSTRG.13921 MSTRG.1429 MSTRG.1430 MSTRG.14573 MSTRG.14635 MSTRG.14852 MSTRG.15252 MSTRG.16001 MSTRG.16077 MSTRG.16080 MSTRG.1626 MSTRG.16429 MSTRG.16984 MSTRG.17085 MSTRG.17438 MSTRG.17744 MSTRG.17952 MSTRG.18224 MSTRG.18712
MSTRG.18785 MSTRG.19075 MSTRG.19316 MSTRG.20510 MSTRG.20907 MSTRG.21077 MSTRG.2264 MSTRG.22942 MSTRG.23322 MSTRG.23477 MSTRG.23486 MSTRG.23488 MSTRG.24600 MSTRG.25373 MSTRG.2550 MSTRG.25820 MSTRG.2626 MSTRG.26665 MSTRG.26895 MSTRG.27398 MSTRG.28005 MSTRG.28016 MSTRG.28266 MSTRG.3700 MSTRG.3998
MSTRG.4554 MSTRG.4668 MSTRG.4806 MSTRG.5108 MSTRG.5648 MSTRG.5789 MSTRG.6627 MSTRG.7100 MSTRG.7103 MSTRG.7194 MSTRG.7681 MSTRG.820 MSTRG.8206 MSTRG.9246 MSTRG.956
